Nitrogen metabolism in Bursaphelenchus xylophilus

Class: Energy metabolism. Proteins placed by automatic annotation (unreviewed entries).

Member: glutamate synthase (NADH) (EC 1.4.1.14). Genes: BXYJ_LOCUS7263 (A0A7I8WHK4)
  2 L-glutamate + NAD(+) = L-glutamine + 2-oxoglutarate + NADH + H(+) [RHEA:13753]
